# Citrate cycle (TCA cycle) - Actinotignum schaalii
KEGG pathway asg00020
Organism: Actinotignum schaalii (Prokaryotes > Bacteria > Actinomycetota > Actinotignum)
Genes are placed on KEGG's reference pathway by orthology. The organism may not use every step.
Class: Metabolism > Carbohydrate metabolism

Pyruvate oxidation, pyruvate => acetyl-CoA (module M00307, complete in this genome)
Step 1: Pyruvate + Thiamin diphosphate => 2-(alpha-Hydroxyethyl)thiamine diphosphate. Pyruvate + Thiamin diphosphate <=> 2-(alpha-Hydroxyethyl)thiamine diphosphate + CO2 (R00014, EC 1.2.4.1). Catalysed by pyruvate dehydrogenase E1 component: FB03_01215.
Step 2: 2-(alpha-Hydroxyethyl)thiamine diphosphate + Enzyme N6-(lipoyl)lysine <=> [Dihydrolipoyllysine-residue acetyltransferase] S-acetyldihydrolipoyllysine + Thiamin diphosphate (R03270, EC 1.2.4.1). Catalysed by pyruvate dehydrogenase E1 component: FB03_01215.
Step 3: [Dihydrolipoyllysine-residue acetyltransferase] S-acetyldihydrolipoyllysine <=> Acetyl-CoA + Enzyme N6-(dihydrolipoyl)lysine. Acetyl-CoA + Enzyme N6-(dihydrolipoyl)lysine <=> CoA + [Dihydrolipoyllysine-residue acetyltransferase] S-acetyldihydrolipoyllysine (R02569, EC 2.3.1.12). Catalysed by pyruvate dehydrogenase E2 component (dihydrolipoyllysine-residue acetyltransferase): FB03_01310.
- Alternative to steps 1-3: Pyruvate => Acetyl-CoA. Pyruvate + CoA + NAD+ <=> Acetyl-CoA + CO2 + NADH + H+ (R00209, EC 1.2.1.104). Catalysed by pyruvate dehydrogenase E1 component: FB03_01215; dihydrolipoyl dehydrogenase: FB03_01315; pyruvate dehydrogenase E2 component (dihydrolipoyllysine-residue acetyltransferase): FB03_01310.
Step 4: Enzyme N6-(dihydrolipoyl)lysine <=> Enzyme N6-(lipoyl)lysine. Enzyme N6-(dihydrolipoyl)lysine + NAD+ <=> Enzyme N6-(lipoyl)lysine + NADH + H+ (R07618, EC 1.8.1.4). Catalysed by dihydrolipoyl dehydrogenase: FB03_01315.

Further reactions
- Fumarate <=> (S)-Malate. (S)-Malate <=> Fumarate + H2O (R01082, EC 4.2.1.2). Catalysed by fumarate hydratase, class II: fumC (FB03_08800).

Modules complete in this genome
- Pyruvate oxidation, pyruvate => acetyl-CoA (M00307)
